A KEGG organism pathway
Organism: Peterkaempfera podocarpi (Prokaryotes > Bacteria > Actinomycetota > Peterkaempfera)
Genes are placed on KEGG's reference pathway by orthology. The organism may not use every step.
Only part of this genome's gene assignments is listed here.

Reaction sequence 1 (genes listed for only part of it)
(1) L-Glutamate => L-Glutamyl 5-phosphate. ATP + L-Glutamate <=> ADP + L-Glutamyl 5-phosphate (R00239, EC 2.7.2.11). Catalysed by glutamate 5-kinase: proB (AB0761_25445).
(2) L-Glutamyl 5-phosphate => L-Glutamate 5-semialdehyde. Reaction R03313.
(3) L-Glutamate 5-semialdehyde <=> (S)-1-Pyrroline-5-carboxylate. L-Glutamate 5-semialdehyde <=> (S)-1-Pyrroline-5-carboxylate + H2O (R03314). Non-enzymatic.
(4) (S)-1-Pyrroline-5-carboxylate <=> L-Proline. L-Proline + NADP+ <=> (S)-1-Pyrroline-5-carboxylate + NADPH + H+ (R01251, EC 1.5.1.2). Catalysed by pyrroline-5-carboxylate reductase: proC (AB0761_17305).

Further reactions
N4-Acetylaminobutanal => 4-Acetamidobutanoate. N4-Acetylaminobutanal + NAD+ + H2O <=> 4-Acetamidobutanoate + NADH + H+ (R05050, EC 1.2.1.3). Catalysed by aldehyde dehydrogenase (NAD+): AB0761_37560.
(S)-1-Pyrroline-5-carboxylate <=> L-Proline. L-Proline + NAD+ <=> (S)-1-Pyrroline-5-carboxylate + NADH + H+ (R01248, EC 1.5.1.2). Catalysed by pyrroline-5-carboxylate reductase: proC.
L-Glutamate 5-semialdehyde => L-Glutamate. L-Glutamate 5-semialdehyde + NADP+ + H2O <=> L-Glutamate + NADPH + H+ (R13148, EC 1.2.1.88). Catalysed by 1-pyrroline-5-carboxylate dehydrogenase: pruA (AB0761_11555).
4-Aminobutyraldehyde => 4-Aminobutanoate. 4-Aminobutyraldehyde + NADP+ + H2O <=> 4-Aminobutanoate + NADPH + H+ (R01986, EC 1.2.1.3). Catalysed by aldehyde dehydrogenase (NAD+): AB0761_37560.
4-Aminobutyraldehyde => 4-Aminobutanoate. 4-Aminobutyraldehyde + NAD+ + H2O <=> 4-Aminobutanoate + NADH + H+ (R02549, EC 1.2.1.3). Catalysed by aldehyde dehydrogenase (NAD+): AB0761_37560.
Putrescine => N-Acetylputrescine. Acetyl-CoA + Putrescine <=> CoA + N-Acetylputrescine (R01154, EC 2.3.1.57). Catalysed by diamine N-acetyltransferase: AB0761_01095.
L-Glutamate 5-semialdehyde => L-Glutamate. L-Glutamate 5-semialdehyde + NAD+ + H2O <=> L-Glutamate + NADH + H+ (R00245, EC 1.2.1.88). Catalysed by 1-pyrroline-5-carboxylate dehydrogenase: pruA.
(S)-1-Pyrroline-5-carboxylate => L-Glutamate. (S)-1-Pyrroline-5-carboxylate + NAD+ + 2 H2O <=> L-Glutamate + NADH + H+ (R00707, EC 1.2.1.88). Catalysed by 1-pyrroline-5-carboxylate dehydrogenase: pruA.
L-1-Pyrroline-3-hydroxy-5-carboxylate => Hydroxyproline. Hydroxyproline + NAD+ <=> L-1-Pyrroline-3-hydroxy-5-carboxylate + NADH + H+ (R03291, EC 1.5.1.2). Catalysed by pyrroline-5-carboxylate reductase: proC.
L-1-Pyrroline-3-hydroxy-5-carboxylate => Hydroxyproline. Hydroxyproline + NADP+ <=> L-1-Pyrroline-3-hydroxy-5-carboxylate + NADPH + H+ (R03293, EC 1.5.1.2). Catalysed by pyrroline-5-carboxylate reductase: proC.
L-4-Hydroxyglutamate semialdehyde => L-erythro-4-Hydroxyglutamate. L-erythro-4-Hydroxyglutamate + NADH + H+ <=> L-4-Hydroxyglutamate semialdehyde + NAD+ + H2O (R05051, EC 1.2.1.88). Catalysed by 1-pyrroline-5-carboxylate dehydrogenase: pruA.
L-1-Pyrroline-3-hydroxy-5-carboxylate => L-erythro-4-Hydroxyglutamate. L-1-Pyrroline-3-hydroxy-5-carboxylate + NAD+ + 2 H2O <=> L-erythro-4-Hydroxyglutamate + NADH + H+ (R04444, EC 1.2.1.88). Catalysed by 1-pyrroline-5-carboxylate dehydrogenase: pruA.
L-1-Pyrroline-3-hydroxy-5-carboxylate => L-erythro-4-Hydroxyglutamate. L-1-Pyrroline-3-hydroxy-5-carboxylate + NADP+ + 2 H2O <=> L-erythro-4-Hydroxyglutamate + NADPH + H+ (R04445, EC 1.2.1.88). Catalysed by 1-pyrroline-5-carboxylate dehydrogenase: pruA.
Peptide => L-Proline. Peptide + H2O <=> L-Proline + Peptide (R00135, EC 3.4.11.5). Catalysed by proline iminopeptidase: pip (AB0761_33955).

Other genes on the map
speB (AB0761_05870): guanidinobutyrase / D-arginase [K25365; EC 3.5.3.7, 3.5.3.10]
speB (AB0761_11985): guanidinobutyrase / D-arginase [K25365; EC 3.5.3.7, 3.5.3.10]

This pathway is Arginine and proline metabolism - Peterkaempfera podocarpi.
KEGG pathway ppod00330
Class: Metabolism > Amino acid metabolism

Modules complete in this genome
Proline biosynthesis, glutamate => proline (M00015)
Proline metabolism (M00972)
